Central Metabolism in Thermoanaerobacterium xylanolyticum LX 11
Subsystem of EMBL GEMs Thermoanaerobacterium xylanolyticum LX 11, a genome-scale metabolic model of Thermoanaerobacterium xylanolyticum LX 11. It holds 4 reactions and 8 genes.
The model file names no subsystems; reactions are grouped by the subsystem or pathway that their identifiers have in BiGG, VMH, KEGG or MetaCyc, so a group may be only a fragment of its pathway.

1. Isobutyryl-CoA mutase, EC 5.4.99.13
   Butanoyl-CoA <-> Isobutyryl-CoA  (cytosol)
   Genes: WP_013788389.1 and WP_013788390.1

2. Inositol 2-dehydrogenase, EC 1.1.1.18
   Myo-Inositol + NAD+ -> H+ + NADH + 2-Inosose  (cytosol)
   Genes: WP_013787340.1

3. 2-ketoglutarate ferredoxin oxidoreductase
   2-Oxoglutarate + CoA + Ferredoxin (oxidized form 4:2) -> CO2 + H+ + Succinyl-CoA + Ferredoxin (reduced form 4:2)  (cytosol)
   Genes: WP_013788383.1 and WP_041592100.1 and WP_041592101.1 and WP_083815357.1

4. Pyruvate,phosphate dikinase., EC 2.7.9.1
   ATP + Phosphate + Pyruvate -> AMP + H+ + Phosphoenolpyruvate + Diphosphate  (cytosol)
   Genes: WP_013788261.1